KDO(2)-lipid A biosynthesis in Pseudomonas protegens CHA0

Class: Glycolipid biosynthesis. Proteins placed by automatic annotation (unreviewed entries).

Sub-pathway: KDO(2)-lipid A from CMP-3-deoxy-D-manno-octulosonate and lipid IV(A)
Step 3 of 4: Kdo2-lipid IVA acyltransferase (EC 2.3.1.241). Genes: htrB2 (PFLCHA0_c44490, A0A2C9ERR7)
  an alpha-Kdo-(2->4)-alpha-Kdo-(2->6)-lipid IVA + a fatty acyl-[ACP] = an alpha-Kdo-(2->4)-alpha-Kdo-(2->6)-(acyl)-lipid IVA + holo-[ACP] [RHEA:69396]

Not placed at a step:
Other members. Genes: acpP (PFLCHA0_c18340, A0A2C9EIY3)
